Organism: Polynucleobacter wuianus. Proteins placed by automatic annotation (unreviewed entries).

Member: preQ1 synthase (EC 1.7.1.13). Genes: queF (A8O14_10620, A0A191UHJ7)
  7-aminomethyl-7-carbaguanine + 2 NADP(+) = 7-cyano-7-carbaguanine + 2 NADPH + 3 H(+) [RHEA:13409]
Member: tRNA-guanosine(34) preQ1 transglycosylase (EC 2.4.2.29). Genes: tgt (A8O14_09925, A0A191UHI1)
  7-aminomethyl-7-carbaguanine + guanosine(34) in tRNA = 7-aminomethyl-7-carbaguanosine(34) in tRNA + guanine [RHEA:24104]
Member: S-adenosylmethionine:tRNA ribosyltransferase-isomerase (EC 2.4.99.17). Genes: queA (A8O14_09920, A0A191UHJ5)
  7-aminomethyl-7-carbaguanosine(34) in tRNA + S-adenosyl-L-methionine = epoxyqueuosine(34) in tRNA + adenine + L-methionine + 2 H(+) [RHEA:32155]
Member: epoxyqueuosine reductase (EC 1.17.99.6). Genes: queG (A8O14_07455, A0A191UFX4)
  epoxyqueuosine(34) in tRNA + AH2 = queuosine(34) in tRNA + A + H2O [RHEA:32159]

Pathway: tRNA-queuosine biosynthesis (trna modification) in Polynucleobacter wuianus.
